Protein lipoylation via endogenous pathway in Shewanella maritima

Class: Protein modification. Proteins placed by automatic annotation (unreviewed entries).

Sub-pathway: protein N(6)-(lipoyl)lysine from octanoyl-[acyl-carrier-protein]
Step 1 of 2: lipoyl(octanoyl) transferase (EC 2.3.1.181). Genes: lipB (EXU30_06235, A0A411PFS0)
  octanoyl-[ACP] + L-lysyl-[protein] = N(6)-octanoyl-L-lysyl-[protein] + holo-[ACP] + H(+) [RHEA:17665]
Step 2 of 2: lipoyl synthase (EC 2.8.1.8). Genes: lipA (EXU30_06240, A0A411PFG9)
  [[Fe-S] cluster scaffold protein carrying a second [4Fe-4S](2+) cluster] + N(6)-octanoyl-L-lysyl-[protein] + 2 oxidized [2Fe-2S]-[ferredoxin] + 2 S-adenosyl-L-methionine + 4 H(+) = [[Fe-S] cluster scaffold protein] + N(6)-[(R)-dihydrolipoyl]-L-lysyl-[protein] + 4 Fe(3+) + 2 hydrogen sulfide + 2 5'-deoxyadenosine + 2 L-methionine + 2 reduced [2Fe-2S]-[ferredoxin] [RHEA:16585]
